# Nr5a1
Organism: Rattus norvegicus (translated from human by orthology)
Evidence: text mining, prediction, high-throughput screens or automatic expansion of pathway diagrams; not curated as such by hand
Identifier: P50569
Protein name: Steroidogenic factor 1

Text-mined or predicted regulation:
A6JJR8 acts on Nr5a1 [NetworKIN; PMID 17570479]
Cdk1 (Cyclin-dependent kinase 1) acts on Nr5a1 [NetworKIN; PMID 17570479]
Gsk3b acts on Nr5a1 [NetworKIN; PMID 17570479]
Nr5a1 (Steroidogenic factor 1) induces transcription of Nr5a1 [ExTRI; PMID 10231566, 10684809, 10965053, 11471148, 16574255, 22128023, 7706291, 9801462]
Tcf21 represses transcription of Nr5a1 [GEREDB; PMID 11287187, 15289436]
A0A0G2JSI8 induces transcription of Nr5a1 [ExTRI; PMID 9801462]
Dmrt1 induces transcription of Nr5a1 [ExTRI; PMID 20056824]
Transcription factors without a cited paper, each regulates transcription of Nr5a1: A0A8I5ZMQ8, Egr1, Hnf4a, Tfap2c [PAZAR, DoRothEA confidence D]; Creb1, Fli1 [RegNetwork, TRED, DoRothEA confidence D]; E2f6, Ep300, Gata2, Max, Nfya, Nfyb, Tbp, Yy1, Zbtb7a [ENCODE-distal]
Phosphorylation at Ser203 by Cdk1 [KEA; PMID 17570479]; Gsk3b [KEA; PMID 17570479]; A6JJR8 [KEA; PMID 17570479]